L-lysine biosynthesis via DAP pathway in Algoriella xinjiangensis

Class: Amino-acid biosynthesis. Proteins placed by automatic annotation (unreviewed entries).

Sub-pathway: (S)-tetrahydrodipicolinate from L-aspartate
Step 1 of 4: aspartate kinase (EC 2.7.2.4). Genes: SAMN05421738_11377 (A0A1I4ZHD3)
  L-aspartate + ATP = 4-phospho-L-aspartate + ADP [RHEA:23776]
Step 2 of 4: aspartate-semialdehyde dehydrogenase (EC 1.2.1.11). Genes: asd (SAMN05421738_11110, A0A1I4YF70)
  L-aspartate 4-semialdehyde + phosphate + NADP(+) = 4-phospho-L-aspartate + NADPH + H(+) [RHEA:24284]
Step 3 of 4: 4-hydroxy-tetrahydrodipicolinate synthase (EC 4.3.3.7). Genes: dapA (SAMN05421738_10635, A0A1I4VXG8)
  L-aspartate 4-semialdehyde + pyruvate = (2S,4S)-4-hydroxy-2,3,4,5-tetrahydrodipicolinate + H2O + H(+) [RHEA:34171]
Step 4 of 4: 4-hydroxy-tetrahydrodipicolinate reductase (EC 1.17.1.8). Genes: dapB (SAMN05421738_10695, A0A1I4W230)
  (S)-2,3,4,5-tetrahydrodipicolinate + NADP(+) + H2O = (2S,4S)-4-hydroxy-2,3,4,5-tetrahydrodipicolinate + NADPH + H(+) [RHEA:35331]
  (S)-2,3,4,5-tetrahydrodipicolinate + NAD(+) + H2O = (2S,4S)-4-hydroxy-2,3,4,5-tetrahydrodipicolinate + NADH + H(+) [RHEA:35323]

Sub-pathway: DL-2,6-diaminopimelate from LL-2,6-diaminopimelate
Step 1 of 1: diaminopimelate epimerase (EC 5.1.1.7). Genes: dapF (SAMN05421738_10581, A0A1I4VDM1)
  (2S,6S)-2,6-diaminopimelate = meso-2,6-diaminopimelate [RHEA:15393]

Sub-pathway: L-lysine from DL-2,6-diaminopimelate
Step 1 of 1: diaminopimelate decarboxylase (EC 4.1.1.20). Genes: lysA (SAMN05421738_11280, A0A1I4Z2D2)
  meso-2,6-diaminopimelate + H(+) = L-lysine + CO2 [RHEA:15101]
